MapMan bin: Phytohormone action > abscisic acid > biosynthesis > abscisic aldehyde oxidase
Species: Utricularia gibba
Database: MapMan bin assignment (PLAZA 5.0)
Identifier: 11.1.1.7
Parent bin: Phytohormone action > abscisic acid > biosynthesis

Genes assigned to this bin (1):
- unitig_736.g22904
